Pathway: Arginine biosynthesis - Glycocaulis alkaliphilus
KEGG pathway gak00220
Organism: Glycocaulis alkaliphilus (Prokaryotes > Bacteria > Alphaproteobacteria > Glycocaulis)
Projected from a reference pathway through KEGG orthologs, so not all of it need apply to this organism.
Only part of this genome's gene assignments is listed here.
Class: Metabolism > Amino acid metabolism

Arginine biosynthesis, glutamate => acetylcitrulline => arginine (module M00845, complete in this genome)
1. L-Glutamate => N-Acetyl-L-glutamate. Acetyl-CoA + L-Glutamate <=> CoA + N-Acetyl-L-glutamate (R00259, EC 2.3.1.1). Catalysed by bifunctional N-acetylglutamate synthase/kinase: X907_2457.
2. N-Acetyl-L-glutamate => N-Acetyl-L-glutamate 5-phosphate. ATP + N-Acetyl-L-glutamate <=> ADP + N-Acetyl-L-glutamate 5-phosphate (R02649, EC 2.7.2.8). Catalysed by bifunctional N-acetylglutamate synthase/kinase: X907_2457.
3. N-Acetyl-L-glutamate 5-phosphate => N-Acetyl-L-glutamate 5-semialdehyde. N-Acetyl-L-glutamate 5-semialdehyde + Orthophosphate + NADP+ <=> N-Acetyl-L-glutamate 5-phosphate + NADPH + H+ (R03443, EC 1.2.1.38). Catalysed by N-acetyl-gamma-glutamyl-phosphate reductase: X907_2456.
4. N-Acetyl-L-glutamate 5-semialdehyde => N-Acetylornithine. N-Acetylornithine + 2-Oxoglutarate <=> N-Acetyl-L-glutamate 5-semialdehyde + L-Glutamate (R02283, EC 2.6.1.11). Catalysed by acetylornithine/N-succinyldiaminopimelate aminotransferase: X907_0467.
5. N-Acetylornithine + Carbamoyl phosphate => N-Acetyl-L-citrulline. Carbamoyl phosphate + N-Acetylornithine <=> Orthophosphate + N-Acetyl-L-citrulline (R07245, EC 2.1.3.9). Catalysed by N-acetylornithine carbamoyltransferase: X907_2458.
6. N-Acetyl-L-citrulline => L-Citrulline. N-Acetyl-L-citrulline + H2O <=> Acetate + L-Citrulline (R09107, EC 3.5.1.16). Catalysed by acetylornithine deacetylase: X907_2659.
7. L-Citrulline + L-Aspartate => N-(L-Arginino)succinate. ATP + L-Citrulline + L-Aspartate <=> AMP + Diphosphate + N-(L-Arginino)succinate (R01954, EC 6.3.4.5). Catalysed by argininosuccinate synthase: X907_2614.
8. N-(L-Arginino)succinate => L-Arginine + Fumarate. N-(L-Arginino)succinate <=> Fumarate + L-Arginine (R01086, EC 4.3.2.1). Catalysed by argininosuccinate lyase: X907_0387.

Ornithine-ammonia cycle (module M00978, partly present)
1. Ammonia => L-Glutamine. ATP + L-Glutamate + Ammonia <=> ADP + Orthophosphate + L-Glutamine (R00253, EC 6.3.1.2). Catalysed by glutamine synthetase: X907_1713.
2. L-Glutamine => Carbamoyl phosphate. 2 ATP + L-Glutamine + HCO3- + H2O <=> 2 ADP + Orthophosphate + L-Glutamate + Carbamoyl phosphate (R00575, EC 6.3.5.5). Catalysed by carbamoyl-phosphate synthase large subunit: X907_1139; carbamoyl-phosphate synthase small subunit: X907_1142.
3. Carbamoyl phosphate => L-Citrulline. Reaction R01398.
4. L-Citrulline => N-(L-Arginino)succinate. Reaction R01954 (X907_2614), as in step 7 of module M00845.
5. N-(L-Arginino)succinate => L-Arginine. Reaction R01086 (X907_0387), as in step 8 of module M00845.
6. L-Arginine => CO2 + Ammonia. Reaction R13308.

Further reactions
  N-Acetylornithine => L-Ornithine. N-Acetylornithine + H2O <=> Acetate + L-Ornithine (R00669, EC 3.5.1.16). Catalysed by acetylornithine deacetylase: X907_2659.
  L-Glutamate <=> Ammonia. L-Glutamate + NAD+ + H2O <=> 2-Oxoglutarate + Ammonia + NADH + H+ (R00243, EC 1.4.1.2). Catalysed by glutamate dehydrogenase: X907_2887.
  L-Glutamine => Ammonia. L-Glutamine + H2O <=> L-Glutamate + Ammonia (R00256, EC 3.5.1.2, 6.3.5.5). Catalysed by carbamoyl-phosphate synthase large subunit: X907_1139; carbamoyl-phosphate synthase small subunit: X907_1142; phosphoribosylformylglycinamidine synthase subunit PurQ / glutaminase: X907_1152.
  2-Oxoglutarate => L-Glutamate. L-Aspartate + 2-Oxoglutarate <=> Oxaloacetate + L-Glutamate (R00355, EC 2.6.1.1). Catalysed by aspartate aminotransferase: X907_1114.

Modules complete in this genome
  Ornithine biosynthesis, glutamate => ornithine (M00028)
  Arginine biosynthesis, glutamate => acetylcitrulline => arginine (M00845)
